Nucleotide-sugar metabolism in Escherichia coli APEC O1

Class: Carbohydrate metabolism. Proteins placed by automatic annotation (unreviewed entries).

Member: UTP--glucose-1-phosphate uridylyltransferase (EC 2.7.7.9). Genes: galF (APECO1_1132, A0A0H2Z0B7)
  alpha-D-glucose 1-phosphate + UTP + H(+) = UDP-alpha-D-glucose + diphosphate [RHEA:19889]
